gallate biosynthesis in Chlorella ohadii
Subsystem of Chlorella Ohadii GEM (fayazsoleymani/c_ohadii_GEM), a genome-scale metabolic model of Chlorella ohadii. It holds 3 reactions and 2 genes.
The model file names no subsystems; reactions are grouped by the subsystem or pathway that their identifiers have in BiGG, VMH, KEGG or MetaCyc, so a group may be only a fragment of its pathway.

1. fructose-1-phosphatase (RXN0-5186)
   beta-D-fructofuranose 1-phosphate + H2O -> beta-D-fructofuranose + phosphate  (cytoplasm)
   Genes: KAI7835561.1

2. dehydroquinate dehydratase;3-dehydroquinate dehydratase (3-DEHYDROQUINATE-DEHYDRATASE-RXN), EC 4.2.1.10
   3-dehydroquinate [cytoplasm] + 4.7388e-06 prot_KAI7844367.1 [0] -> 3-dehydroshikimate [cytoplasm] + H2O [cytoplasm]
   Genes: KAI7844252.1
   KEGG R03084

3. 3-dehydroshikimate dehydrogenase (RXN-12131)
   3-dehydroshikimate + NADP+ -> 3,5-didehydroshikimate + NADPH + H+  (cytoplasm)
   Genes: KAI7844252.1

Genes: KAI7844252.1, KAI7835561.1